Pathway: Xylene degradation - Cellulomonas palmilytica
KEGG pathway cpal00622
Organism: Cellulomonas palmilytica (Prokaryotes > Bacteria > Actinomycetota > Cellulomonas)
The steps and any description are KEGG's general ones. This genome's genes are matched to them by orthology.
Class: Metabolism > Xenobiotics biodegradation and metabolism

Reactions:
  4-Methylcatechol => 2-Hydroxy-5-methyl-cis,cis-muconic semialdehyde. 4-Methylcatechol + Oxygen <=> 2-Hydroxy-5-methyl-cis,cis-muconic semialdehyde (R05295, EC 1.13.11.2). Catalysed by catechol 2,3-dioxygenase: F1D97_11700.
  2,3-Dihydroxytoluene => 2-Hydroxy-6-keto-2,4-heptadienoate. 2,3-Dihydroxytoluene + Oxygen <=> 2-Hydroxy-6-keto-2,4-heptadienoate (R04089, EC 1.13.11.2). Catalysed by catechol 2,3-dioxygenase: F1D97_11700.
